# Cobalamin transport and metabolism - Geobacter metallireducens
KEGG pathway gme04980
Organism: Geobacter metallireducens (Prokaryotes > Bacteria > Thermodesulfobacteriota > Geobacter)
Projected from a reference pathway through KEGG orthologs, so not all of it need apply to this organism.
Class: Organismal Systems > Digestive system

Genes
- metH (Gmet_0549): 5-methyltetrahydrofolate--homocysteine S-methyltransferase, cobalamin-dependent [K00548; EC 2.1.1.13]
